Pathway: Vancomycin resistance - Rhodopirellula baltica
KEGG pathway rba01502
Organism: Rhodopirellula baltica (Prokaryotes > Bacteria > Planctomycetota > Rhodopirellula)
Derived from the reference map by orthology, which does not show that the pathway is active here.
Class: Human Diseases > Drug resistance: antimicrobial

[Genes]
  ddlA (RB13271): probable D-alanine-D-alanine ligase [K01921; EC 6.3.2.4]
